L-isoleucine biosynthesis in Salimicrobium jeotgali

Class: Amino-acid biosynthesis. Proteins placed by automatic annotation (unreviewed entries).

Sub-pathway: 2-oxobutanoate from L-threonine
Step 1 of 1: threonine ammonia-lyase (EC 4.3.1.19). Genes: ilvA (MJ3_05178, K2H8K0)
  L-threonine = 2-oxobutanoate + NH4(+) [RHEA:22108]

Sub-pathway: L-isoleucine from 2-oxobutanoate
Step 1 of 4: acetolactate synthase (EC 2.2.1.6). Genes: MJ3_06383 (K2GMW2), MJ3_06388 (K2H7V2)
  2 pyruvate + H(+) = (2S)-2-acetolactate + CO2 [RHEA:25249]
Step 2 of 4: ketol-acid reductoisomerase (NADP(+)) (EC 1.1.1.86); ketol-acid reductoisomerase [NAD(P)(+)] (EC 1.1.1.383). Genes: ilvC (MJ3_06393, K2FL93)
  (2R)-2,3-dihydroxy-3-methylbutanoate + NADP(+) = (2S)-2-acetolactate + NADPH + H(+) [RHEA:22068]
  (2R,3R)-2,3-dihydroxy-3-methylpentanoate + NADP(+) = (S)-2-ethyl-2-hydroxy-3-oxobutanoate + NADPH + H(+) [RHEA:13493]
Step 3 of 4: dihydroxy-acid dehydratase (EC 4.2.1.9). Genes: ilvD (MJ3_00805, K2HBQ0)
  (2R,3R)-2,3-dihydroxy-3-methylpentanoate = (S)-3-methyl-2-oxopentanoate + H2O [RHEA:27694]
  (2R)-2,3-dihydroxy-3-methylbutanoate = 3-methyl-2-oxobutanoate + H2O [RHEA:24809]
Step 4 of 4: branched-chain-amino-acid transaminase (EC 2.6.1.42). Genes: MJ3_06333 (K2GMV4)
  L-leucine + 2-oxoglutarate = 4-methyl-2-oxopentanoate + L-glutamate [RHEA:18321]
  L-isoleucine + 2-oxoglutarate = (S)-3-methyl-2-oxopentanoate + L-glutamate [RHEA:24801]
  L-valine + 2-oxoglutarate = 3-methyl-2-oxobutanoate + L-glutamate [RHEA:24813]
Step 4 of 4: branched-chain-amino-acid transaminase (EC 2.6.1.42). Genes: ilvE (MJ3_06378, K2G9K4)
  L-valine + 2-oxoglutarate = 3-methyl-2-oxobutanoate + L-glutamate [RHEA:24813]
  L-isoleucine + 2-oxoglutarate = (S)-3-methyl-2-oxopentanoate + L-glutamate [RHEA:24801]
  L-leucine + 2-oxoglutarate = 4-methyl-2-oxopentanoate + L-glutamate [RHEA:18321]
